A KEGG organism pathway
Organism: Desulfocapsa sulfexigens (Prokaryotes > Bacteria > Thermodesulfobacteriota > Desulfocapsa)
The steps and any description are KEGG's general ones. This genome's genes are matched to them by orthology.

[Reactions]
1D-myo-Inositol 3-phosphate => myo-Inositol. 1D-myo-Inositol 3-phosphate + H2O <=> myo-Inositol + Orthophosphate (R01187, EC 3.1.3.25). Catalysed by myo-inositol-1(or 4)-monophosphatase: UWK_02443.
Inositol 1-phosphate => myo-Inositol. Inositol 1-phosphate + H2O <=> myo-Inositol + Orthophosphate (R01185, EC 3.1.3.25). Catalysed by myo-inositol-1(or 4)-monophosphatase: UWK_02443.
Glycerone phosphate => D-Glyceraldehyde 3-phosphate. D-Glyceraldehyde 3-phosphate <=> Glycerone phosphate (R01015, EC 5.3.1.1). Catalysed by triosephosphate isomerase (TIM): UWK_00786, UWK_01623.
myo-Inositol 4-phosphate => myo-Inositol. myo-Inositol 4-phosphate + H2O <=> myo-Inositol + Orthophosphate (R01186, EC 3.1.3.25). Catalysed by myo-inositol-1(or 4)-monophosphatase: UWK_02443.

The pathway described above: Inositol phosphate metabolism - Desulfocapsa sulfexigens
KEGG pathway dsf00562
Class: Metabolism > Carbohydrate metabolism
